AGORA2 Lachnospiraceae nov ERR2221278: Pentose phosphate pathway
Organism: Lachnospiraceae nov ERR2221278
23 reactions and 57 genes.
Reactions are grouped by the subsystem they have in other AGORA2 strains.

reaction | equation | compartment | EC | gene rule | PMID
Deoxyribokinase | ATP + 2-deoxy-D-ribose => 2-deoxy-D-ribose 5-phosphate(2-) + ADP + H+ | cytoplasm | 2.7.1.15 | ERR2221278.contigs.RAST.CDS.3220 or ERR2221278.contigs.RAST.CDS.1407 or ERR2221278.contigs.RAST.CDS.3328 or ERR2221278.contigs.RAST.CDS.4662 or ERR2221278.contigs.RAST.CDS.2463 or ERR2221278.contigs.RAST.CDS.270 | -
2-Deoxy-D-ribose-5-phosphate acetaldehyde-lyase | 2-deoxy-D-ribose 5-phosphate(2-) <=> Acetaldehyde + Glyceraldehyde 3-phosphate | cytoplasm | 4.1.2.4 | ERR2221278.contigs.RAST.CDS.3824 or ERR2221278.contigs.RAST.CDS.4507 or ERR2221278.contigs.RAST.CDS.4140 or ERR2221278.contigs.RAST.CDS.4655 | -
2-dehydro-3-deoxy-D-gluconate-6-phosphate | 2-Dehydro-3-deoxy-D-gluconate 6-phosphate <=> Glyceraldehyde 3-phosphate + Pyruvate | cytoplasm | 4.1.2.14 | (ERR2221278.contigs.RAST.CDS.4223 or ERR2221278.contigs.RAST.CDS.4744) and (ERR2221278.contigs.RAST.CDS.4744 or ERR2221278.contigs.RAST.CDS.4223) | -
Transaldolase | Glyceraldehyde 3-phosphate + Sedoheptulose 7-phosphate <=> D-Erythrose 4-phosphate + D-Fructose 6-phosphate | cytoplasm | 2.2.1.2 | ERR2221278.contigs.RAST.CDS.3665 or ERR2221278.contigs.RAST.CDS.1187 or ERR2221278.contigs.RAST.CDS.1189 | -
Sedoheptulose 1,7-bisphosphate D-glyceraldehyde-3-phosphate-lyase | Sedoheptulose 1,7-bisphosphate <=> Dihydroxyacetone phosphate + D-Erythrose 4-phosphate | cytoplasm | 4.1.2.13 | ERR2221278.contigs.RAST.CDS.1403 or ERR2221278.contigs.RAST.CDS.2462 or ERR2221278.contigs.RAST.CDS.3219 or ERR2221278.contigs.RAST.CDS.2025 or ERR2221278.contigs.RAST.CDS.1664 or ERR2221278.contigs.RAST.CDS.5126 | -
Transketolase | D-Erythrose 4-phosphate + D-xylulose 5-phosphate(2-) <=> D-Fructose 6-phosphate + Glyceraldehyde 3-phosphate | cytoplasm | 2.2.1.1 | ERR2221278.contigs.RAST.CDS.1185 or ERR2221278.contigs.RAST.CDS.290 or ERR2221278.contigs.RAST.CDS.4779 or ERR2221278.contigs.RAST.CDS.5144 or ERR2221278.contigs.RAST.CDS.1184 or ERR2221278.contigs.RAST.CDS.5143 or ERR2221278.contigs.RAST.CDS.289 or ERR2221278.contigs.RAST.CDS.4778 | -
Transketolase | alpha-D-Ribose 5-phosphate + D-xylulose 5-phosphate(2-) <=> Glyceraldehyde 3-phosphate + Sedoheptulose 7-phosphate | cytoplasm | 2.2.1.1 | ERR2221278.contigs.RAST.CDS.1185 or ERR2221278.contigs.RAST.CDS.290 or ERR2221278.contigs.RAST.CDS.5144 or ERR2221278.contigs.RAST.CDS.4779 or ERR2221278.contigs.RAST.CDS.4778 or ERR2221278.contigs.RAST.CDS.1184 or ERR2221278.contigs.RAST.CDS.289 or ERR2221278.contigs.RAST.CDS.5143 | -
ATPSedoheptulose 7-phosphate 1-phosphotransferase | ATP + Sedoheptulose 7-phosphate => ADP + H+ + Sedoheptulose 1,7-bisphosphate | cytoplasm | 2.7.1.11 | ERR2221278.contigs.RAST.CDS.1648 or ERR2221278.contigs.RAST.CDS.5097 or ERR2221278.contigs.RAST.CDS.3036 | -
2-Deoxy-D-Ribose 1-Phosphate 1, 5-Phosphomutase Ec:5.4.2.7 | 2-Deoxy-D-ribose 1-phosphate <=> 2-deoxy-D-ribose 5-phosphate(2-) | cytoplasm | 5.4.2.7 | ERR2221278.contigs.RAST.CDS.2782 | -
beta-D-Glucose-6-phosphateNADP+ 1-oxoreductase | beta-D-glucose 6-phosphate + NADP+ <=> 6-phospho-D-glucono-1,5-lactone + H+ + NADPH | cytoplasm | 1.1.1.49 | ERR2221278.contigs.RAST.CDS.2788 | -
6-Phosphogluconolactonase | 6-phospho-D-glucono-1,5-lactone + H2O => 6-Phospho-D-gluconate + H+ | cytoplasm | 3.1.1.31 | ERR2221278.contigs.RAST.CDS.3680 or ERR2221278.contigs.RAST.CDS.2786 | -
Phosphogluconate Dehydrogenase | 6-Phospho-D-gluconate + NADP+ => CO2 + NADPH + D-ribulose 5-phosphate(2-) | cytoplasm | 1.1.1.351, 1.1.1.44 | ERR2221278.contigs.RAST.CDS.3575 or ERR2221278.contigs.RAST.CDS.2787 | -
Ribulose 5-Phosphate 3-Epimerase | D-ribulose 5-phosphate(2-) <=> D-xylulose 5-phosphate(2-) | cytoplasm | 5.1.3.1 | ERR2221278.contigs.RAST.CDS.1354 or ERR2221278.contigs.RAST.CDS.4929 or ERR2221278.contigs.RAST.CDS.4656 or ERR2221278.contigs.RAST.CDS.4067 | -
Ribose-5-Phosphate Isomerase | alpha-D-Ribose 5-phosphate <=> D-ribulose 5-phosphate(2-) | cytoplasm | 5.3.1.6 | ERR2221278.contigs.RAST.CDS.2789 or ERR2221278.contigs.RAST.CDS.4901 or ERR2221278.contigs.RAST.CDS.3120 or ERR2221278.contigs.RAST.CDS.4941 or ERR2221278.contigs.RAST.CDS.1186 or ERR2221278.contigs.RAST.CDS.5161 | -
phosphogluconate dehydrogenase, NAD-dependent | 6-Phospho-D-gluconate + NAD+ => CO2 + NADH + D-ribulose 5-phosphate(2-) | cytoplasm | - | ERR2221278.contigs.RAST.CDS.2787 or ERR2221278.contigs.RAST.CDS.3575 | -
glucose 6-phosphate dehydrogenase | D-Glucose 6-phosphate + NADP+ => 6-phospho-D-glucono-1,5-lactone + H+ + NADPH | cytoplasm | - | ERR2221278.contigs.RAST.CDS.2788 | -
gluconokinase | ATP + D-gluconate => 6-Phospho-D-gluconate + ADP + H+ | cytoplasm | 2.7.1.12 | ERR2221278.contigs.RAST.CDS.4349 | -
Phosphopentomutase | alpha-D-Ribose 1-phosphate <=> alpha-D-Ribose 5-phosphate | cytoplasm | 5.4.2.-, 5.4.2.2, 5.4.2.7 | ERR2221278.contigs.RAST.CDS.2782 | -
Phosphoribosylpyrophosphate Synthetase | ATP + alpha-D-Ribose 5-phosphate <=> AMP + H+ + 5-Phospho-alpha-D-ribose 1-diphosphate | cytoplasm | 2.7.6.1 | ERR2221278.contigs.RAST.CDS.2414 | -
Ribokinase | ATP + D-ribose => ADP + H+ + alpha-D-Ribose 5-phosphate | cytoplasm | 2.7.1.15 | ERR2221278.contigs.RAST.CDS.3328 or ERR2221278.contigs.RAST.CDS.270 or ERR2221278.contigs.RAST.CDS.4662 or ERR2221278.contigs.RAST.CDS.2463 or ERR2221278.contigs.RAST.CDS.1407 or ERR2221278.contigs.RAST.CDS.3220 | -
D-Ribulokinase | ATP + D-ribulose => ADP + H+ + D-ribulose 5-phosphate(2-) | cytoplasm | 2.7.1.47 | ERR2221278.contigs.RAST.CDS.5142 or ERR2221278.contigs.RAST.CDS.2068 | -
L-ribulokinase (L-ribulose) | ATP + L-Ribulose => ADP + H+ + L-Ribulose 5-phosphate | cytoplasm | 2.7.1.16 | ERR2221278.contigs.RAST.CDS.5142 or ERR2221278.contigs.RAST.CDS.2068 | -
Xylulokinase | ATP + D-xylulose => ADP + H+ + D-xylulose 5-phosphate(2-) | cytoplasm | 2.7.1.17 | ERR2221278.contigs.RAST.CDS.3858 or ERR2221278.contigs.RAST.CDS.4506 or ERR2221278.contigs.RAST.CDS.3105 or ERR2221278.contigs.RAST.CDS.3667 or ERR2221278.contigs.RAST.CDS.3696 | -

Genes: ERR2221278.contigs.RAST.CDS.3220, ERR2221278.contigs.RAST.CDS.1407, ERR2221278.contigs.RAST.CDS.3328, ERR2221278.contigs.RAST.CDS.4662, ERR2221278.contigs.RAST.CDS.2463, ERR2221278.contigs.RAST.CDS.270, ERR2221278.contigs.RAST.CDS.3824, ERR2221278.contigs.RAST.CDS.4507, ERR2221278.contigs.RAST.CDS.4140, ERR2221278.contigs.RAST.CDS.4655, ERR2221278.contigs.RAST.CDS.4223, ERR2221278.contigs.RAST.CDS.4744, ERR2221278.contigs.RAST.CDS.1403, ERR2221278.contigs.RAST.CDS.2462, ERR2221278.contigs.RAST.CDS.3219, ERR2221278.contigs.RAST.CDS.2025, ERR2221278.contigs.RAST.CDS.1664, ERR2221278.contigs.RAST.CDS.5126, ERR2221278.contigs.RAST.CDS.2788, ERR2221278.contigs.RAST.CDS.3575, ERR2221278.contigs.RAST.CDS.2787, ERR2221278.contigs.RAST.CDS.4349, ERR2221278.contigs.RAST.CDS.1648, ERR2221278.contigs.RAST.CDS.5097, ERR2221278.contigs.RAST.CDS.3036, ERR2221278.contigs.RAST.CDS.3680, ERR2221278.contigs.RAST.CDS.2786, ERR2221278.contigs.RAST.CDS.2782, ERR2221278.contigs.RAST.CDS.2414, ERR2221278.contigs.RAST.CDS.5142, ERR2221278.contigs.RAST.CDS.2068, ERR2221278.contigs.RAST.CDS.1354, ERR2221278.contigs.RAST.CDS.4929, ERR2221278.contigs.RAST.CDS.4656, ERR2221278.contigs.RAST.CDS.4067, ERR2221278.contigs.RAST.CDS.2789, ERR2221278.contigs.RAST.CDS.4901, ERR2221278.contigs.RAST.CDS.3120, ERR2221278.contigs.RAST.CDS.4941, ERR2221278.contigs.RAST.CDS.1186, ERR2221278.contigs.RAST.CDS.5161, ERR2221278.contigs.RAST.CDS.3665, ERR2221278.contigs.RAST.CDS.1187, ERR2221278.contigs.RAST.CDS.1189, ERR2221278.contigs.RAST.CDS.1185, ERR2221278.contigs.RAST.CDS.290, ERR2221278.contigs.RAST.CDS.5144, ERR2221278.contigs.RAST.CDS.4779, ERR2221278.contigs.RAST.CDS.4778, ERR2221278.contigs.RAST.CDS.1184, ERR2221278.contigs.RAST.CDS.289, ERR2221278.contigs.RAST.CDS.5143, ERR2221278.contigs.RAST.CDS.3858, ERR2221278.contigs.RAST.CDS.4506, ERR2221278.contigs.RAST.CDS.3105, ERR2221278.contigs.RAST.CDS.3667, ERR2221278.contigs.RAST.CDS.3696